TRNA-queuosine biosynthesis in Senegalimassilia faecalis

Class: tRNA modification. Proteins placed by automatic annotation (unreviewed entries).

Member: preQ1 synthase (EC 1.7.1.13). Genes: queF (ET524_02920, A0A4V1QTT2)
  7-aminomethyl-7-carbaguanine + 2 NADP(+) = 7-cyano-7-carbaguanine + 2 NADPH + 3 H(+) [RHEA:13409]
Member: tRNA-guanosine(34) preQ1 transglycosylase (EC 2.4.2.29). Genes: tgt (ET524_07770, A0A4V1QU15)
  7-aminomethyl-7-carbaguanine + guanosine(34) in tRNA = 7-aminomethyl-7-carbaguanosine(34) in tRNA + guanine [RHEA:24104]
Member: S-adenosylmethionine:tRNA ribosyltransferase-isomerase (EC 2.4.99.17). Genes: queA (ET524_08775, A0A4Q2K4J3)
  7-aminomethyl-7-carbaguanosine(34) in tRNA + S-adenosyl-L-methionine = epoxyqueuosine(34) in tRNA + adenine + L-methionine + 2 H(+) [RHEA:32155]
